MapMan bin: 11 > 4 > 1 > 3 > 4
Species: Solanum tuberosum
Database: MapMan bin assignment (Mercator4 v7, UniTato)
Identifier: 11.4.1.3.4
Parent bin: Chromatin organisation > nucleosome remodeling > SWI/SNF chromatin remodeling complexes > SYD-associated complex

Genes assigned to this bin (4):
- Soltu.DM.03G021760
- Soltu.DM.04G006620
- Soltu.DM.10G005290
- Soltu.DM.11G007750
